# Secondary metabolism > terpenoids > isoprenyl diphosphate biosynthesis

Organism: Brassica oleracea
Source: MapMan bin assignment (PLAZA 5.0)

Secondary metabolism > terpenoids > isoprenyl diphosphate biosynthesis > geranyl diphosphate synthase complex (2):
- BolC7t40808H
- BolC1t00219H

Secondary metabolism > terpenoids > isoprenyl diphosphate biosynthesis > farnesyl diphosphate synthase (2):
- BolC2t10987H
- BolC7t43684H

Secondary metabolism > terpenoids > isoprenyl diphosphate biosynthesis > isoprenyl diphosphate synthase (IDS) (11):
BolC7t40808H BolC5t33952H BolC1t04363H BolC3t16971H BolC5t33144H BolC9t54312H BolC4t26892H BolC3t17380H BolC8t51541H BolC3t20233H BolC1t00219H

Identifier: 9.1.3
Parent bin: Secondary metabolism > terpenoids
Child terms with annotated genes: Secondary metabolism > terpenoids > isoprenyl diphosphate biosynthesis > geranyl diphosphate synthase complex (2); Secondary metabolism > terpenoids > isoprenyl diphosphate biosynthesis > farnesyl diphosphate synthase (2); Secondary metabolism > terpenoids > isoprenyl diphosphate biosynthesis > isoprenyl diphosphate synthase (IDS) (11)
